Phosphatidylethanolamine biosynthesis in Luteimonas chenhongjianii

Class: Phospholipid metabolism. Proteins placed by automatic annotation (unreviewed entries).

Sub-pathway: phosphatidylethanolamine from CDP-diacylglycerol
Step 2 of 2: phosphatidylserine decarboxylase (EC 4.1.1.65). Genes: psd (CNR27_06925, A0A290XE42)
  a 1,2-diacyl-sn-glycero-3-phospho-L-serine + H(+) = a 1,2-diacyl-sn-glycero-3-phosphoethanolamine + CO2 [RHEA:20828]
